# Homologous recombination - Mycobacterium spongiae
KEGG pathway mspg03440
Organism: Mycobacterium spongiae (Prokaryotes > Bacteria > Actinomycetota > Mycobacterium)
Genes are placed on KEGG's reference pathway by orthology. The organism may not use every step.
Class: Genetic Information Processing > Replication and repair

Genes
ssb (F6B93_00300): single-stranded DNA-binding protein [K03111]
F6B93_15665: single-stranded DNA-binding protein [K03111]
recF (F6B93_00015): DNA replication/repair protein RecF [K03629]
recO (F6B93_14940): DNA repair protein RecO [K03584]
recR (F6B93_21390): recombination protein RecR [K06187]
recA (F6B93_08000): recombinase RecA [K03553]
polA (F6B93_10160): DNA polymerase I [K02335; EC 2.7.7.7]
ruvA (F6B93_08680): Holliday junction branch migration protein RuvA [K03550]
ruvB (F6B93_08685): Holliday junction branch migration DNA helicase RuvB [K03551; EC 5.6.2.4]
ruvC (F6B93_08675): crossover junction endodeoxyribonuclease RuvC [K01159; EC 3.1.21.10]
recG (F6B93_07040): ATP-dependent DNA helicase RecG [K03655; EC 5.6.2.4]
recB (F6B93_03925): exodeoxyribonuclease V subunit beta [K03582; EC 3.1.11.5]
recC (F6B93_03930): exodeoxyribonuclease V subunit gamma [K03583; EC 3.1.11.5]
recD (F6B93_03920): exodeoxyribonuclease V subunit alpha [K03581; EC 3.1.11.5]
dnaE (F6B93_09825): DNA polymerase III subunit alpha [K02337; EC 2.7.7.7]
F6B93_00010: DNA polymerase III subunit beta [K02338; EC 2.7.7.7]
F6B93_21420: DNA polymerase III subunits gamma/tau [K02343; EC 2.7.7.7]
F6B93_15175: DNA polymerase III subunit delta [K02340; EC 2.7.7.7]
F6B93_20895: DNA polymerase III subunit delta' [K02341; EC 2.7.7.7]
F6B93_13590: DEDD exonuclease domain-containing protein [K02342; EC 2.7.7.7]
F6B93_21375: DEDDh family exonuclease [K02342; EC 2.7.7.7]
F6B93_09105: primosomal protein N' [K04066; EC 5.6.2.4]
